Organism: Anthocerotibacter panamensis C109, genome GCF_018389385.1 (Cyanobacteriota); 12 of 12 orthologous groups of one pathway present.

- ArgA, N-acetylglutamate synthase (COG1246; EC 2.3.1.1): IL331_RS02650 (WP_218081587.1, 144 aa)
  L-glutamate + acetyl-CoA = N-acetyl-L-glutamate + CoA + H(+)
- ArgJ, Glutamate N-acetyltransferase (ornithine transacetylase) (COG1364; EC 2.3.1.1;EC 2.3.1.35): IL331_RS02780 (WP_245395575.1, 412 aa)
  L-glutamate + acetyl-CoA = N-acetyl-L-glutamate + CoA + H(+); N(2)-acetyl-L-ornithine + L-glutamate = N-acetyl-L-glutamate + L-ornithine
- ArgB, N-acetylglutamate kinase (COG0548; EC 2.7.2.8): IL331_RS15195 (WP_245395482.1, 300 aa)
  N-acetyl-L-glutamate + ATP = N-acetyl-L-glutamyl 5-phosphate + ADP
- ArgC, N-acetyl-gamma-glutamylphosphate reductase (COG0002; EC 1.2.1.38): IL331_RS04240 (WP_218081887.1, 347 aa)
  N-acetyl-L-glutamate 5-semialdehyde + phosphate + NADP(+) = N-acetyl-L-glutamyl 5-phosphate + NADPH + H(+)
- ArgD, Acetylornithine aminotransferase (COG0160; EC 2.6.1.11): IL331_RS18690 (WP_218080865.1, 443 aa)
  N(2)-acetyl-L-ornithine + 2-oxoglutarate = N-acetyl-L-glutamate 5-semialdehyde + L-glutamate
- ArgD, Acetylornithine aminotransferase (COG4992; EC 2.6.1.11;EC 2.6.1.17): IL331_RS12410 (WP_245395455.1, 404 aa)
  N(2)-acetyl-L-ornithine + 2-oxoglutarate = N-acetyl-L-glutamate 5-semialdehyde + L-glutamate; N-succinyl-(2S,6S)-2,6-diaminopimelate + 2-oxoglutarate = (S)-2-succinylamino-6-oxoheptanedioate + L-glutamate
- ArgE, Acetylornithine deacetylase (COG0624; EC 3.5.1.16): IL331_RS05805 (WP_218082176.1, 470 aa)
  N(2)-acetyl-L-ornithine + H2O = L-ornithine + acetate
- CarA, Carbamoylphosphate synthase small subunit (COG0505; EC 6.3.5.5): IL331_RS09580 (WP_218082883.1, 380 aa)
  hydrogencarbonate + L-glutamine + 2 ATP + H2O = carbamoyl phosphate + L-glutamate + 2 ADP + phosphate + 2 H(+)
- CarB, Carbamoylphosphate synthase large subunit (COG0458; EC 6.3.5.5): IL331_RS08030 (WP_218082588.1, 1086 aa)
  hydrogencarbonate + L-glutamine + 2 ATP + H2O = carbamoyl phosphate + L-glutamate + 2 ADP + phosphate + 2 H(+)
- ArgF, Ornithine carbamoyltransferase (COG0078; EC 2.1.3.3): IL331_RS06355 (WP_218082277.1, 328 aa)
  carbamoyl phosphate + L-ornithine = L-citrulline + phosphate + H(+)
- ArgG, Argininosuccinate synthase (COG0137; EC 6.3.4.5): IL331_RS18420 (WP_218083119.1, 400 aa)
  L-citrulline + L-aspartate + ATP = 2-(N(omega)-L-arginino)succinate + AMP + diphosphate + H(+)
- ArgH, Argininosuccinate lyase (COG0165; EC 4.3.2.1): IL331_RS07950 (WP_218083022.1, 456 aa)
  2-(N(omega)-L-arginino)succinate = fumarate + L-arginine

Pathway or system: Arginine biosynthesis.
